A KEGG organism pathway
Organism: Anolis carolinensis (green anole) (Eukaryotes > Animals > Reptiles > Squamata)
Genes are placed on KEGG's reference pathway by orthology. The organism may not use every step.

[Reaction sequence 1 (genes listed for only part of it)]
1) L-Histidine => Urocanate. L-Histidine <=> Urocanate + Ammonia (R01168, EC 4.3.1.3). Catalysed by histidine ammonia-lyase: hal (100566033).
2) Urocanate => 4-Imidazolone-5-propanoate. 4-Imidazolone-5-propanoate <=> Urocanate + H2O (R02914, EC 4.2.1.49). Catalysed by urocanate hydratase: uroc1 (100561160).
3) 4-Imidazolone-5-propanoate => N-Formimino-L-glutamate. 4-Imidazolone-5-propanoate + H2O <=> N-Formimino-L-glutamate (R02288, EC 3.5.2.7). Catalysed by imidazolonepropionase: amdhd1 (100566232).
4) N-Formimino-L-glutamate => N-Formyl-L-glutamate. Reaction R02286. No gene is listed for this step.
5) N-Formyl-L-glutamate => L-Glutamate. Reaction R00525. No gene is listed for this step.
* Alternative to steps 4-5: N-Formimino-L-glutamate <=> L-Glutamate. 5-Formiminotetrahydrofolate + L-Glutamate <=> Tetrahydrofolate + N-Formimino-L-glutamate (R02287, EC 2.1.2.5). Catalysed by glutamate formiminotransferase / formiminotetrahydrofolate cyclodeaminase: ftcd (100558718).

[Further reactions]
* N(pi)-Methyl-L-histidine => beta-Alanyl-N(pi)-methyl-L-histidine. ATP + N(pi)-Methyl-L-histidine + beta-Alanine <=> ADP + Orthophosphate + beta-Alanyl-N(pi)-methyl-L-histidine (R03286, EC 6.3.2.11). Catalysed by carnosine synthase: carns1 (100557340).
* beta-Alanyl-N(pi)-methyl-L-histidine => N(pi)-Methyl-L-histidine. beta-Alanyl-N(pi)-methyl-L-histidine + H2O <=> beta-Alanine + N(pi)-Methyl-L-histidine (R03288, EC 3.4.13.20). Catalysed by beta-Ala-His dipeptidase: cndp1 (100554161).
* Imidazole-4-acetaldehyde => Imidazole-4-acetate. Imidazole-4-acetaldehyde + NAD+ + H2O <=> Imidazole-4-acetate + NADH + H+ (R04065, EC 1.2.1.3). Catalysed by aldehyde dehydrogenase (NAD+): aldh2 (100558165), aldh16a1 (100562701), 100562914; aldehyde dehydrogenase family 9 member A1: aldh9a1 (100555336); aldehyde dehydrogenase family 7 member A1: aldh7a1 (100560663).
* N-Formyl-L-aspartate => L-Aspartate. N-Formyl-L-aspartate + H2O <=> Formate + L-Aspartate (R00526, EC 3.5.1.15). Catalysed by aspartoacylase: aspa (103282484).
* L-Histidine => Carnosine. ATP + L-Histidine + beta-Alanine <=> ADP + Orthophosphate + Carnosine (R01164, EC 6.3.2.11). Catalysed by carnosine synthase: carns1.
* Carnosine => L-Histidine. Carnosine + H2O <=> beta-Alanine + L-Histidine (R01166, EC 3.4.13.18, 3.4.13.20). Catalysed by beta-Ala-His dipeptidase: cndp1; cytosolic nonspecific dipeptidase: cndp2 (100553967), 100556028.
* L-Histidine => Histamine. L-Histidine <=> Histamine + CO2 (R01167, EC 4.1.1.22). Catalysed by histidine decarboxylase: hdc (100558434).
* Histamine => Imidazole-4-acetaldehyde. Histamine + Oxygen + H2O <=> Imidazole-4-acetaldehyde + Ammonia + Hydrogen peroxide (R02150, EC 1.4.3.22). Catalysed by diamine oxidase: aoc1 (100557987).
* Histamine => N-Methylhistamine. S-Adenosyl-L-methionine + Histamine <=> S-Adenosyl-L-homocysteine + N-Methylhistamine (R02155, EC 2.1.1.8). Catalysed by histamine N-methyltransferase: 100567693.
* N-Methylhistamine => Methylimidazole acetaldehyde. N-Methylhistamine + H2O + Oxygen <=> Methylimidazole acetaldehyde + Ammonia + Hydrogen peroxide (R04674, EC 1.4.3.22, 1.4.3.4). Catalysed by monoamine oxidase: maoa (100564182), 100564380; diamine oxidase: aoc1.
* Methylimidazole acetaldehyde => Methylimidazoleacetic acid. Methylimidazole acetaldehyde + NAD+ + H2O <=> Methylimidazoleacetic acid + NADH + H+ (R04996, EC 1.2.1.5). Catalysed by aldehyde dehydrogenase (NAD(P)+): 100558516, 100559308, aldh3b1 (100559631).
* Carnosine => beta-Alanyl-N(pi)-methyl-L-histidine. S-Adenosyl-L-methionine + Carnosine <=> S-Adenosyl-L-homocysteine + beta-Alanyl-N(pi)-methyl-L-histidine (R02144, EC 2.1.1.22). Catalysed by carnosine N-methyltransferase: carnmt1 (100561810); carnosine N-methyltransferase: 100553037.

[Compounds on the reference map, across all species]
L-Glutamate; 2-Oxoglutarate; L-Aspartate; 5-Phospho-alpha-D-ribose 1-diphosphate; L-Histidine; Carnosine; Histamine; N-Formimino-L-glutamate; Urocanate; L-Histidinol; N-Formyl-L-aspartate; N-Formyl-L-glutamate; L-Histidinol phosphate; N(pi)-Methyl-L-histidine; beta-Alanyl-N(pi)-methyl-L-histidine; 3-(Imidazol-4-yl)-2-oxopropyl phosphate; L-Histidinal; 1-(5-Phospho-D-ribosyl)-ATP; Phosphoribosyl-AMP; Imidazole-4-acetate; Imidazol-5-yl-pyruvate; N-Formimino-L-aspartate; 4-Imidazolone-5-propanoate; 1-(5-Phosphoribosyl)imidazole-4-acetate; D-erythro-1-(Imidazol-4-yl)glycerol 3-phosphate; 1-(5'-Phosphoribosyl)-5-amino-4-imidazolecarboxamide; 5-(5-Phospho-D-ribosylaminoformimino)-1-(5-phosphoribosyl)-imidazole-4-carboxamide; N-(5'-Phospho-D-1'-ribulosylformimino)-5-amino-1-(5''-phospho-D-ribosyl)-4-imidazolecarboxamide; N-Methylhistamine; Imidazole-4-acetaldehyde; (1-Ribosylimidazole)-4-acetate; 4-Imidazolone-5-acetate; 4-(beta-Acetylaminoethyl)imidazole; Hydantoin-5-propionate; Imidazole lactate; Ergothioneine; Thiourocanic acid; 4-Oxoglutaramate; Hercynine; Methylimidazole acetaldehyde; Methylimidazoleacetic acid; N-Carbamyl-L-glutamate; Isoglutamine; Formylisoglutamine; Dihydrourocanate; S-(Hercyn-2-yl)-L-cysteine S-oxide; gamma-L-Glutamyl-S-(hercyn-2-yl)-L-cysteine S-oxide

This pathway is Histidine metabolism - Anolis carolinensis (green anole).
KEGG pathway acs00340
Class: Metabolism > Amino acid metabolism

[Modules complete in this genome]
* Histidine degradation, histidine => N-formiminoglutamate => glutamate (M00045)

[Related pathways]
* Pentose phosphate pathway; Purine metabolism; Alanine, aspartate and glutamate metabolism
